Organism: Occultella aeris. Proteins placed by automatic annotation (unreviewed entries).

Sub-pathway: carbamoyl phosphate from L-arginine
Step 1 of 2: arginine deiminase (EC 3.5.3.6). Genes: arcA (HALOF300_04368, A0A7M4DQD0)
  L-arginine + H2O = L-citrulline + NH4(+) [RHEA:19597]

Pathway: L-arginine degradation via ADI pathway (amino-acid degradation) in Occultella aeris.
